Organism: Lupinus albus
Source: MapMan bin assignment (PLAZA 5.0)

Genes assigned to this bin (2):
- Lalb_Chr11g0061631
- Lalb_Chr23g0265791

MapMan bin: Protein homeostasis > proteolysis > metallopeptidase activities > carboxypeptidase activities > M14-class carboxypeptidase
Identifier: 19.4.5.7.1
Parent bin: Protein homeostasis > proteolysis > metallopeptidase activities > carboxypeptidase activities
